Organism: Pectobacterium parmentieri. Proteins placed by automatic annotation (unreviewed entries).

Sub-pathway: 2-dehydro-3-deoxy-D-gluconate from pectin
Step 1 of 5: pectinesterase (EC 3.1.1.11). Genes: W5S_1138 (A0A0H3I1H8)
  [(1->4)-alpha-D-galacturonosyl methyl ester](n) + n H2O = [(1->4)-alpha-D-galacturonosyl](n) + n methanol + n H(+) [RHEA:22380]
Step 4 of 5: 5-dehydro-4-deoxy-D-glucuronate isomerase (EC 5.3.1.17). Genes: kduI (W5S_2145, A0A0H3I4J4), kduI (W5S_4266, A0A0H3IE33)
  5-dehydro-4-deoxy-D-glucuronate = 3-deoxy-D-glycero-2,5-hexodiulosonate [RHEA:23896]

Pathway: pectin degradation (glycan metabolism) in Pectobacterium parmentieri.
